A KEGG organism pathway
Organism: Chryseobacterium bernardetii (Prokaryotes > Bacteria > Bacteroidota > Chryseobacterium)
Projected from a reference pathway through KEGG orthologs, so not all of it need apply to this organism.

Genes
  mutS (EG339_05890): DNA mismatch repair protein MutS [K03555]
  EG339_22900: DNA mismatch repair protein MutS [K07456]
  mutL (EG339_05215): DNA mismatch repair endonuclease MutL [K03572]
  EG339_10425: ATP-dependent DNA helicase [K03657; EC 5.6.2.4]
  EG339_21625: ATP-dependent helicase [K03657; EC 5.6.2.4]
  recJ (EG339_08105): single-stranded-DNA-specific exonuclease RecJ [K07462; EC 3.1.-.-]
  ssb (EG339_01310): single-stranded DNA-binding protein [K03111]
  EG339_11645: single-stranded DNA-binding protein [K03111]
  EG339_12155: single-stranded DNA-binding protein [K03111]
  ssb (EG339_19375): single-stranded DNA-binding protein [K03111]
  ssb (EG339_20855): single-stranded DNA-binding protein [K03111]
  dnaE (EG339_11475): DNA polymerase III subunit alpha [K02337; EC 2.7.7.7]
  EG339_13640: DNA polymerase III subunit alpha [K02337; EC 2.7.7.7]
  dnaN (EG339_20535): DNA polymerase III subunit beta [K02338; EC 2.7.7.7]
  dnaX (EG339_16325): DNA polymerase III subunit gamma/tau [K02343; EC 2.7.7.7]
  holA (EG339_15055): DNA polymerase III subunit delta [K02340; EC 2.7.7.7]
  EG339_22670: DNA polymerase III subunit delta' [K02341; EC 2.7.7.7]
  EG339_00440: 3'-5' exonuclease [K02342; EC 2.7.7.7]
  EG339_04775: 3'-5' exonuclease [K02342; EC 2.7.7.7]
  EG339_19230: DNA polymerase III subunit epsilon [K02342; EC 2.7.7.7]
  ligA (EG339_10900): NAD-dependent DNA ligase LigA [K01972; EC 6.5.1.2]
  EG339_11330: DNA adenine methylase [K06223; EC 2.1.1.72]

This pathway is Mismatch repair - Chryseobacterium bernardetii.
KEGG pathway cben03430
Class: Genetic Information Processing > Replication and repair
